# Cysteine and methionine metabolism - Megasphaera massiliensis
KEGG pathway mmax00270
Organism: Megasphaera massiliensis (Prokaryotes > Bacteria > other Bacillota > Megasphaera)
The steps and any description are KEGG's general ones. This genome's genes are matched to them by orthology.
Class: Metabolism > Amino acid metabolism

Cysteine biosynthesis, serine => cysteine (module M00021, complete in this genome):
1) L-Serine <=> O-Acetyl-L-serine. L-Serine + Acetyl-CoA <=> O-Acetyl-L-serine + CoA (R00586, EC 2.3.1.30). Catalysed by serine O-acetyltransferase: cysE (LCQ47_06935).
2) O-Acetyl-L-serine + Hydrogen sulfide => L-Cysteine. O-Acetyl-L-serine + Hydrogen sulfide <=> L-Cysteine + Acetate (R00897, EC 2.5.1.47). Catalysed by cysteine synthase: cysK (LCQ47_01105), cysK (LCQ47_06940).

Methionine biosynthesis, aspartate => homoserine => methionine (module M00017, partly present):
1) L-Aspartate => 4-Phospho-L-aspartate. ATP + L-Aspartate <=> ADP + 4-Phospho-L-aspartate (R00480, EC 2.7.2.4). Catalysed by aspartate kinase: LCQ47_11910.
2) 4-Phospho-L-aspartate => L-Aspartate 4-semialdehyde. L-Aspartate 4-semialdehyde + Orthophosphate + NADP+ <=> 4-Phospho-L-aspartate + NADPH + H+ (R02291, EC 1.2.1.11). Catalysed by aspartate-semialdehyde dehydrogenase: LCQ47_04610.
3) L-Aspartate 4-semialdehyde <=> L-Homoserine. L-Homoserine + NAD+ <=> L-Aspartate 4-semialdehyde + NADH + H+ (R01773, EC 1.1.1.3). Catalysed by homoserine dehydrogenase: LCQ47_10165. Alternatively: L-Homoserine + NADP+ <=> L-Aspartate 4-semialdehyde + NADPH + H+ (R01775, EC 1.1.1.3). Catalysed by homoserine dehydrogenase: LCQ47_10165.
4) L-Homoserine <=> O-Succinyl-L-homoserine. Succinyl-CoA + L-Homoserine <=> CoA + O-Succinyl-L-homoserine (R01777, EC 2.3.1.46). Catalysed by homoserine O-succinyltransferase/O-acetyltransferase: metA (LCQ47_10565).
5) O-Succinyl-L-homoserine => L-Cystathionine. Reaction R03260. No gene is listed for this step.
6) From the product of step 3: L-Homoserine => O-Phospho-L-homoserine. ATP + L-Homoserine <=> ADP + O-Phospho-L-homoserine (R01771, EC 2.7.1.39). Catalysed by homoserine kinase: thrB (LCQ47_10170).
7) O-Phospho-L-homoserine => L-Cystathionine. Reaction R13363. No gene is listed for this step.
8) L-Cystathionine => L-Homocysteine. L-Cystathionine + H2O <=> L-Homocysteine + Ammonia + Pyruvate (R01286, EC 4.4.1.13). Catalysed by cysteine-S-conjugate beta-lyase: LCQ47_07355; cysteine-S-conjugate beta-lyase: LCQ47_06130.
9) L-Homocysteine => L-Methionine. 5-Methyltetrahydrofolate + L-Homocysteine <=> Tetrahydrofolate + L-Methionine (R00946, EC 2.1.1.13). Catalysed by 5-methyltetrahydrofolate--homocysteine methyltransferase: LCQ47_01835.

Methionine degradation (module M00035, partly present):
1) L-Methionine => S-Adenosyl-L-methionine. Orthophosphate + Diphosphate + S-Adenosyl-L-methionine <=> ATP + L-Methionine + H2O (R00177, EC 2.5.1.6). Catalysed by S-adenosylmethionine synthetase: metK (LCQ47_02605).
2) S-Adenosyl-L-methionine => S-Adenosyl-L-homocysteine. S-Adenosyl-L-methionine + DNA cytosine <=> S-Adenosyl-L-homocysteine + 5-Methylcytosine in DNA (R04858, EC 2.1.1.37). Catalysed by DNA (cytosine-5)-methyltransferase 1: LCQ47_06700, dcm (LCQ47_11500), LCQ47_11535.
3) S-Adenosyl-L-homocysteine => L-Homocysteine. S-Adenosyl-L-homocysteine + H2O <=> Adenosine + L-Homocysteine (R00192, EC 3.13.2.1). Catalysed by adenosylhomocysteinase: LCQ47_01085.
4) L-Serine + L-Homocysteine => L-Cystathionine. Reaction R01290. No gene is listed for this step.

Further reactions:
- S-Adenosyl-L-methionine => S-Adenosylmethioninamine. S-Adenosyl-L-methionine + H+ <=> S-Adenosylmethioninamine + CO2 (R00178, EC 4.1.1.50). Catalysed by S-adenosylmethionine decarboxylase: LCQ47_00370, speD (LCQ47_02660).
- S-Adenosylmethioninamine => 5'-Methylthioadenosine. S-Adenosylmethioninamine + Putrescine <=> 5'-Methylthioadenosine + Spermidine (R01920, EC 2.5.1.16). Catalysed by spermidine synthase: speE (LCQ47_05485).
- 5'-Methylthioadenosine => S-Methyl-5-thio-D-ribose 1-phosphate. 5'-Methylthioadenosine + Orthophosphate <=> Adenine + S-Methyl-5-thio-D-ribose 1-phosphate (R01402, EC 2.4.2.28). Catalysed by purine-nucleoside/S-methyl-5'-thioadenosine phosphorylase / adenosine deaminase: pgeF (LCQ47_09720).
- S-Methyl-5-thio-D-ribose 1-phosphate <=> S-Methyl-5-thio-D-ribulose 1-phosphate (R04420, EC 5.3.1.23). Catalysed by methylthioribose-1-phosphate isomerase: mtnA (LCQ47_01080).
- L-Methionine => Methanethiol. L-Methionine + H2O <=> Methanethiol + Ammonia + 2-Oxobutanoate (R00654, EC 4.4.1.11). Catalysed by methionine-gamma-lyase: megL (LCQ47_09470).
- Methanethiol => L-Methionine. O-Acetyl-L-homoserine + Methanethiol <=> L-Methionine + Acetate (R00651, EC 2.5.1.49). Catalysed by O-acetylhomoserine (thiol)-lyase: LCQ47_10570.
- 5'-Methylthioadenosine => 5'-S-Methyl-5'-thioinosine. 5'-Methylthioadenosine + H2O <=> 5'-S-Methyl-5'-thioinosine + Ammonia (R09660, EC 3.5.4.31). Catalysed by 5-methylthioadenosine/S-adenosylhomocysteine deaminase: LCQ47_01090.
- 5'-S-Methyl-5'-thioinosine => S-Methyl-5-thio-D-ribose 1-phosphate. 5'-S-Methyl-5'-thioinosine + Orthophosphate <=> Hypoxanthine + S-Methyl-5-thio-D-ribose 1-phosphate (R09668, EC 2.4.2.44). Catalysed by 5'-methylthioinosine phosphorylase: mtnP (LCQ47_01075).
- S-Inosyl-L-homocysteine => S-Adenosyl-L-homocysteine. S-Adenosyl-L-homocysteine + H2O <=> S-Inosyl-L-homocysteine + Ammonia (R00193, EC 3.5.4.28). Catalysed by 5-methylthioadenosine/S-adenosylhomocysteine deaminase: LCQ47_01090.
- L-Homoserine => O-Acetyl-L-homoserine. Acetyl-CoA + L-Homoserine <=> CoA + O-Acetyl-L-homoserine (R01776, EC 2.3.1.31). Catalysed by homoserine O-succinyltransferase/O-acetyltransferase: metA.
- O-Acetyl-L-homoserine => L-Homocysteine. O-Acetyl-L-homoserine + Hydrogen sulfide <=> L-Homocysteine + Acetate (R01287, EC 2.5.1.49). Catalysed by O-acetylhomoserine (thiol)-lyase: LCQ47_10570.
- O-Acetyl-L-homoserine => L-Homocysteine. O-Acetyl-L-homoserine + Thiosulfate + Thioredoxin + H+ <=> L-Homocysteine + Sulfite + Thioredoxin disulfide + Acetate (R02026). Catalysed by O-acetylhomoserine (thiol)-lyase: LCQ47_10570.
- L-Cysteine <=> Pyruvate. L-Cysteine + H2O <=> Hydrogen sulfide + Pyruvate + Ammonia (R00782, EC 4.4.1.13). Catalysed by cysteine-S-conjugate beta-lyase: LCQ47_07355; cysteine-S-conjugate beta-lyase: LCQ47_06130.
- 3-Sulfino-L-alanine => 3-Sulfinylpyruvate. 3-Sulfino-L-alanine + 2-Oxoglutarate <=> 3-Sulfinylpyruvate + L-Glutamate (R02619, EC 2.6.1.1). Catalysed by aspartate aminotransferase: LCQ47_04335, LCQ47_07375.
- L-Cysteine <=> Mercaptopyruvate. L-Cysteine + 2-Oxoglutarate <=> Mercaptopyruvate + Glutamate (R00896, EC 2.6.1.1). Catalysed by aspartate aminotransferase: LCQ47_04335, LCQ47_07375.
- L-Cysteate <=> 3-Sulfopyruvate. L-Cysteate + 2-Oxoglutarate <=> 3-Sulfopyruvate + L-Glutamate (R02433, EC 2.6.1.1). Catalysed by aspartate aminotransferase: LCQ47_04335, LCQ47_07375.
- D-Cysteine => Pyruvate. D-Cysteine + H2O <=> Hydrogen sulfide + Ammonia + Pyruvate (R01874, EC 4.4.1.15). Catalysed by D-cysteine desulfhydrase: LCQ47_08260.
- L-Cystine => Thiocysteine. L-Cystine + H2O <=> Pyruvate + Ammonia + Thiocysteine (R02408, EC 4.4.1.13). Catalysed by cysteine-S-conjugate beta-lyase: LCQ47_07355; cysteine-S-conjugate beta-lyase: LCQ47_06130.
- L-Serine => Dehydroalanine. L-Serine <=> Dehydroalanine + H2O (R00590, EC 4.3.1.17). Catalysed by L-serine dehydratase: sdaAB (LCQ47_09185), sdaAA (LCQ47_09190).
- O-Phospho-L-serine <=> 3-Phosphonooxypyruvate. O-Phospho-L-serine + 2-Oxoglutarate <=> 3-Phosphonooxypyruvate + L-Glutamate (R04173, EC 2.6.1.52). Catalysed by phosphoserine aminotransferase: serC (LCQ47_09860).
- 3-Phosphonooxypyruvate <=> 3-Phospho-D-glycerate. 3-Phospho-D-glycerate + NAD+ <=> 3-Phosphonooxypyruvate + NADH + H+ (R01513, EC 1.1.1.95). Catalysed by D-3-phosphoglycerate dehydrogenase / 2-oxoglutarate reductase: LCQ47_00615, LCQ47_08640, LCQ47_08785, LCQ47_09640, serA (LCQ47_09865).
- O-Phospho-L-serine => L-Cysteine. O-Phospho-L-serine + Hydrogen sulfide <=> L-Cysteine + Orthophosphate (R07274, EC 2.5.1.47). Catalysed by cysteine synthase: cysK.

Modules complete in this genome:
- Cysteine biosynthesis, serine => cysteine (M00021)
